sjapgem S.japonica carotenoid curated: dapdiamides biosynthesis
Organism: Saccharina japonica
4 reactions and 2 genes.

1. dapdiamide A synthase (RXN-16291)
   L-valine + ATP + N-3-fumaramoyl-L-2,3-diaminopropanoate → phosphate + dapdiamide A + ADP + H+  (cytosol)
   Genes: (SJ11003) or (SJ05967)

2. dapdiamide B synthase (RXN-16292)
   N-3-fumaramoyl-L-2,3-diaminopropanoate + L-isoleucine + ATP → ADP + phosphate + H+ + dapdiamide B  (cytosol)
   Genes: (SJ11003) or (SJ05967)

3. dapdiamide C synthase (RXN-16293)
   N-3-fumaramoyl-L-2,3-diaminopropanoate + L-leucine + ATP → H+ + dapdiamide C + ADP + phosphate  (cytosol)
   Genes: (SJ11003) or (SJ05967)

4. N-3-epoxysuccinamoyl-(S)-2,3-diaminopropanoyl-L-valine synthase (RXN-16991)
   ATP + L-valine + N-3-(R,R)-epoxysuccinamoyl-(S)-2,3-diaminopropanoate → ADP + phosphate + N-(R,R)-3-epoxysuccinamoyl-(S)-2,3-diaminopropanoyl-L-valine + H+  (cytosol)
   Genes: (SJ11003) or (SJ05967)

Genes: SJ11003, SJ05967